Organism: Rhodnius neglectus. Proteins placed by automatic annotation (unreviewed entries).

Sub-pathway: dUMP from dCTP (dUTP route)
Step 2 of 2: dUTP diphosphatase (EC 3.6.1.23). Genes: A0A0N7Z8V0
  dUTP + H2O = dUMP + diphosphate + H(+) [RHEA:10248]

Pathway: dUMP biosynthesis (pyrimidine metabolism) in Rhodnius neglectus.
